One subsystem of EMBL GEMs Leadbetterella byssophila DSM 17132, a genome-scale metabolic model of Leadbetterella byssophila DSM 17132: 3 reactions and 4 genes.
The model file names no subsystems; reactions are grouped by the subsystem or pathway that their identifiers have in BiGG, VMH, KEGG or MetaCyc, so a group may be only a fragment of its pathway.

1. Beta-glucosidase, EC 3.2.1.74
   H2O + Cellobiose -> 2 D-Glucose  (cytosol)
   Genes: WP_013407116.1 or WP_013408030.1

2. Maltose phosphorylase, EC 2.4.1.8
   Maltose + Phosphate -> D-Glucose + Beta D Glucose 1 phosphate  (cytosol)
   Genes: WP_083794607.1

3. Alpha,alpha-trehalase, EC 3.2.1.28
   H2O + Trehalose -> 2 D-Glucose  (extracellular space)
   Genes: WP_041823737.1

Genes: WP_013407116.1, WP_013408030.1, WP_083794607.1, WP_041823737.1

Subsystem: Starch and sucrose metabolism